Organism: Pisum sativum
Source: MapMan bin assignment (PLAZA 5.0)

Genes assigned to this bin (4):
Psat0s9937g0040, Psat3g152920, Psat3g152960, Psat3g153040

MapMan bin: RNA biosynthesis > RNA polymerase II-dependent transcription > transcription elongation > ELONGATOR transcription elongation complex > component ELP6
Identifier: 15.3.5.2.6
Parent bin: RNA biosynthesis > RNA polymerase II-dependent transcription > transcription elongation > ELONGATOR transcription elongation complex
